Tryptophan metabolism in Sinobacterium caligoides DSM 100316
Subsystem of AGORA2 Sinobacterium caligoides DSM 100316, a genome-scale metabolic model of Sinobacterium caligoides DSM 100316, version 2.01. It holds 12 reactions and 18 genes.

reaction | equation | compartment | EC | gene rule | PMID
Acetyl Coenzyme A C-Acetyltransferase | 2 Acetyl-CoA <=> Acetoacetyl-CoA + CoA | cytosol | 2.3.1.9 | (Sinobacterium_caligoides_DSM_100316__.RAST.CDS.558 or Sinobacterium_caligoides_DSM_100316__.RAST.CDS.3923 or Sinobacterium_caligoides_DSM_100316__.RAST.CDS.2426 or Sinobacterium_caligoides_DSM_100316__.RAST.CDS.1167 or Sinobacterium_caligoides_DSM_100316__.RAST.CDS.815 or Sinobacterium_caligoides_DSM_100316__.RAST.CDS.752 or Sinobacterium_caligoides_DSM_100316__.RAST.CDS.1162 or Sinobacterium_caligoides_DSM_100316__.RAST.CDS.438 or Sinobacterium_caligoides_DSM_100316__.RAST.CDS.2766) or (Sinobacterium_caligoides_DSM_100316__.RAST.CDS.2426 or Sinobacterium_caligoides_DSM_100316__.RAST.CDS.3923 or Sinobacterium_caligoides_DSM_100316__.RAST.CDS.1167 or Sinobacterium_caligoides_DSM_100316__.RAST.CDS.2766 or Sinobacterium_caligoides_DSM_100316__.RAST.CDS.558 or Sinobacterium_caligoides_DSM_100316__.RAST.CDS.1162 or Sinobacterium_caligoides_DSM_100316__.RAST.CDS.752) | -
anthranilate synthase | chorismate + L-glutamine => anthranilate + L-glutamate + H+ + Pyruvate | cytosol | 4.1.3.27 | Sinobacterium_caligoides_DSM_100316__.RAST.CDS.2031 and Sinobacterium_caligoides_DSM_100316__.RAST.CDS.2030 | -
anthranilate phosphoribosyltransferase | anthranilate + 5-Phospho-alpha-D-ribose 1-diphosphate => Diphosphate + N-(5-Phospho-D-ribosyl)anthranilate | cytosol | 2.4.2.18 | Sinobacterium_caligoides_DSM_100316__.RAST.CDS.2029 | -
phosphoribosylanthranilate isomerase | N-(5-Phospho-D-ribosyl)anthranilate <=> 1-(2-Carboxyphenylamino)-1-deoxy-D-ribulose 5-phosphate | cytosol | 5.3.1.24 | Sinobacterium_caligoides_DSM_100316__.RAST.CDS.2708 | -
indole-3-glycerol-phosphate synthase | 1-(2-Carboxyphenylamino)-1-deoxy-D-ribulose 5-phosphate + H+ => C-(3-Indolyl)-glycerol 3-phosphate + CO2 + H2O | cytosol | 4.1.1.48 | Sinobacterium_caligoides_DSM_100316__.RAST.CDS.2028 | -
tryptophan synthase (indoleglycerol phosphate) | C-(3-Indolyl)-glycerol 3-phosphate + L-serine => Glyceraldehyde 3-phosphate + H2O + L-tryptophan | cytosol | 4.2.1.20 | Sinobacterium_caligoides_DSM_100316__.RAST.CDS.2707 and Sinobacterium_caligoides_DSM_100316__.RAST.CDS.2706 | -
(1S,2R)-1-C-(indol-3-yl)glycerol 3-phosphate | C-(3-Indolyl)-glycerol 3-phosphate <=> Glyceraldehyde 3-phosphate + Indole | cytosol | 4.2.1.20 | Sinobacterium_caligoides_DSM_100316__.RAST.CDS.2707 and Sinobacterium_caligoides_DSM_100316__.RAST.CDS.2706 | -
tryptophan synthase (indole) | Indole + L-serine => H2O + L-tryptophan | cytosol | 4.2.1.122, 4.2.1.20 | Sinobacterium_caligoides_DSM_100316__.RAST.CDS.2707 and Sinobacterium_caligoides_DSM_100316__.RAST.CDS.2706 | -
anthranilate synthase 2 | chorismate + Ammonium => anthranilate + H2O + H+ + Pyruvate | cytosol | 4.1.3.27 | Sinobacterium_caligoides_DSM_100316__.RAST.CDS.2031 and Sinobacterium_caligoides_DSM_100316__.RAST.CDS.2030 | -
3-Hydroxy-L-Kynurenine Hydrolase | H2O + 3-hydroxy-L-kynurenine => 3-hydroxyanthranilate + L-alanine | cytosol | 3.7.1.3 | Sinobacterium_caligoides_DSM_100316__.RAST.CDS.2178 | -
3-Hydroxyanthranilate 3, 4-Dioxygenase | 3-hydroxyanthranilate + O2 => cis,cis-2-amino-3-(3-oxoprop-1-enyl)but-2-enedioate + H+ | cytosol | 1.13.11.6 | Sinobacterium_caligoides_DSM_100316__.RAST.CDS.2183 | -
Quinolinate Synthase (Eukaryotic) | cis,cis-2-amino-3-(3-oxoprop-1-enyl)but-2-enedioate => H2O + H+ + quinolinate(2-) | cytosol | - | Sinobacterium_caligoides_DSM_100316__.RAST.CDS.2183 | -